Organism: Corynebacterium maris DSM 45190. Proteins placed by automatic annotation (unreviewed entries).

Sub-pathway: 2-oxobutanoate from L-threonine
Step 1 of 1: threonine ammonia-lyase (EC 4.3.1.19). Genes: ilvA (B841_08640, S5TJY0)
  L-threonine = 2-oxobutanoate + NH4(+) [RHEA:22108]

Sub-pathway: L-isoleucine from 2-oxobutanoate
Step 1 of 4: acetolactate synthase (EC 2.2.1.6). Genes: ilvH (B841_06030, S5SU35), B841_06025 (S5TIV1)
  2 pyruvate + H(+) = (2S)-2-acetolactate + CO2 [RHEA:25249]
Step 2 of 4: ketol-acid reductoisomerase (NADP(+)) (EC 1.1.1.86); ketol-acid reductoisomerase [NAD(P)(+)] (EC 1.1.1.383). Genes: ilvC (B841_06035, S5T258)
  (2R)-2,3-dihydroxy-3-methylbutanoate + NADP(+) = (2S)-2-acetolactate + NADPH + H(+) [RHEA:22068]
  (2R,3R)-2,3-dihydroxy-3-methylpentanoate + NADP(+) = (S)-2-ethyl-2-hydroxy-3-oxobutanoate + NADPH + H(+) [RHEA:13493]
Step 3 of 4: dihydroxy-acid dehydratase (EC 4.2.1.9). Genes: ilvD (B841_06010, S5T254)
  (2R)-2,3-dihydroxy-3-methylbutanoate = 3-methyl-2-oxobutanoate + H2O [RHEA:24809]
  (2R,3R)-2,3-dihydroxy-3-methylpentanoate = (S)-3-methyl-2-oxopentanoate + H2O [RHEA:27694]
Step 3 of 4: dihydroxy-acid dehydratase (EC 4.2.1.9). Genes: ilvD (B841_10790, S5T4T1)
  (2R,3R)-2,3-dihydroxy-3-methylpentanoate = (S)-3-methyl-2-oxopentanoate + H2O [RHEA:27694]
  (2R)-2,3-dihydroxy-3-methylbutanoate = 3-methyl-2-oxobutanoate + H2O [RHEA:24809]
Step 4 of 4: branched-chain-amino-acid transaminase (EC 2.6.1.42). Genes: B841_08970 (S5SW10)
  L-valine + 2-oxoglutarate = 3-methyl-2-oxobutanoate + L-glutamate [RHEA:24813]
  L-isoleucine + 2-oxoglutarate = (S)-3-methyl-2-oxopentanoate + L-glutamate [RHEA:24801]
  L-leucine + 2-oxoglutarate = 4-methyl-2-oxopentanoate + L-glutamate [RHEA:18321]

Pathway: L-isoleucine biosynthesis (amino-acid biosynthesis) in Corynebacterium maris DSM 45190.
